# Glycerophospholipid metabolism - Anoxybacillus ayderensis
KEGG pathway aayd00564
Organism: Anoxybacillus ayderensis (Prokaryotes > Bacteria > Bacilli > Anoxybacillus)
Projected from a reference pathway through KEGG orthologs, so not all of it need apply to this organism.
Only part of this genome's gene assignments is listed here.
Class: Metabolism > Lipid metabolism

## Phosphatidylethanolamine (PE) biosynthesis, PA => PS => PE (module M00093, complete in this genome)
(1) Phosphatidate => CDP-diacylglycerol. CTP + Phosphatidate <=> Diphosphate + CDP-diacylglycerol (R01799, EC 2.7.7.41). Catalysed by phosphatidate cytidylyltransferase: B379_00980.
(2) CDP-diacylglycerol => Phosphatidylserine. CDP-diacylglycerol + L-Serine <=> CMP + Phosphatidylserine (R01800, EC 2.7.8.8). Catalysed by CDP-diacylglycerol---serine O-phosphatidyltransferase: pssA (B379_11625).
(3) Phosphatidylserine => Phosphatidylethanolamine. Phosphatidylserine <=> Phosphatidylethanolamine + CO2 (R02055, EC 4.1.1.65). Catalysed by phosphatidylserine decarboxylase: B379_11630.

## Further reactions
  1,2-Diacyl-sn-glycerol => Phosphatidate. ATP + 1,2-Diacyl-sn-glycerol <=> ADP + Phosphatidate (R02240, EC 2.7.1.107). Catalysed by diacylglycerol kinase (ATP): B379_05165.
  sn-Glycerol 3-phosphate <=> Glycerone phosphate. sn-Glycerol 3-phosphate + NAD+ <=> Glycerone phosphate + NADH + H+ (R00842, EC 1.1.1.94). Catalysed by glycerol-3-phosphate dehydrogenase (NAD(P)+): B379_13330.
  sn-Glycerol 1-phosphate => Heptaprenylglyceryl phosphate. sn-Glycerol 1-phosphate + all-trans-Heptaprenyl diphosphate <=> Heptaprenylglyceryl phosphate + Diphosphate (R12699, EC 2.5.1.-). Catalysed by heptaprenylglyceryl phosphate synthase: B379_05310.
  Heptaprenylglycerol => Diacetylheptaprenylglycerol. Heptaprenylglycerol + 2 Acetyl-CoA <=> Diacetylheptaprenylglycerol + 2 CoA (R12701, EC 2.3.1.-). Catalysed by heptaprenylglycerol acetyltransferase: B379_08580.
  sn-Glycerol 3-phosphate <=> Glycerone phosphate. sn-Glycerol 3-phosphate + NADP+ <=> Glycerone phosphate + NADPH + H+ (R00844, EC 1.1.1.94). Catalysed by glycerol-3-phosphate dehydrogenase (NAD(P)+): B379_13330.
  sn-Glycerol 3-phosphate <=> Glycerone phosphate. sn-Glycerol 3-phosphate + FAD <=> Glycerone phosphate + FADH2 (R00848, EC 1.1.5.3). Catalysed by glycerol-3-phosphate dehydrogenase: B379_13640.
  sn-Glycerol 3-phosphate => 1-Acyl-sn-glycerol 3-phosphate. Acyl phosphate + sn-Glycerol 3-phosphate <=> 1-Acyl-sn-glycerol 3-phosphate + Orthophosphate (R12241, EC 2.3.1.275). Catalysed by acyl phosphate:glycerol-3-phosphate acyltransferase: B379_15125.
  CDP-diacylglycerol => Phosphatidylglycerophosphate. CDP-diacylglycerol + sn-Glycerol 3-phosphate <=> CMP + Phosphatidylglycerophosphate (R01801, EC 2.7.8.5). Catalysed by CDP-diacylglycerol---glycerol-3-phosphate 3-phosphatidyltransferase: pgsA (B379_15610).
  Phosphatidylglycerophosphate => Phosphatidylglycerol. Phosphatidylglycerophosphate + H2O <=> Phosphatidylglycerol + Orthophosphate (R02029, EC 3.1.3.27). Catalysed by phosphatidylglycerophosphatase: B379_11640.
  Phosphatidylglycerol => Cardiolipin. 2 Phosphatidylglycerol <=> Cardiolipin + Glycerol (R07390, EC 2.7.8.-). Catalysed by cardiolipin synthase A/B: cls (B379_03110), cls (B379_07450).

## Other genes on the map
  B379_09895: lysophospholipase [K01048; EC 3.1.1.5]

## Modules complete in this genome
  Phosphatidylethanolamine (PE) biosynthesis, PA => PS => PE (M00093)
